Organism: Rattus norvegicus (translated from human by orthology)
Evidence: text mining, prediction, high-throughput screens or automatic expansion of pathway diagrams; not curated as such by hand

Text-mined or predicted regulation:
1. Transcription factors without a cited paper, each regulates transcription of [this gene product]: Tfap2c [PAZAR, DoRothEA confidence D]

Target: A6JT14
Identifier: A6JT14